Pyridoxal 5'-phosphate salvage in Gomphillus americanus

Class: Cofactor metabolism. Proteins placed by automatic annotation (unreviewed entries).

Other members. Genes: GOMPHAMPRED_007390 (A0A8H3EYY3)
